Pathway: Aminobenzoate degradation - Tomitella fengzijianii
KEGG pathway toy00627
Organism: Tomitella fengzijianii (Prokaryotes > Bacteria > Actinomycetota > Tomitella)
Derived from the reference map by orthology, which does not show that the pathway is active here.
Class: Metabolism > Xenobiotics biodegradation and metabolism

Reactions:
- Anthranilate => Anthraniloyl-CoA. ATP + Anthranilate + CoA <=> AMP + Diphosphate + Anthraniloyl-CoA (R00982, EC 6.2.1.32). Catalysed by 2-aminobenzoate-CoA ligase: FO059_01145.
- Anthraniloyl-CoA => 2-Amino-5-oxocyclohex-1-enecarbonyl-CoA. Anthraniloyl-CoA + Oxygen + 2 NADH + 2 H+ <=> 2-Amino-5-oxocyclohex-1-enecarbonyl-CoA + H2O + 2 NAD+ (R03998, EC 1.14.13.40). Catalysed by anthraniloyl-CoA monooxygenase: FO059_01115.
- Anthraniloyl-CoA => 2-Amino-5-oxocyclohex-1-enecarbonyl-CoA. Anthraniloyl-CoA + Oxygen + 2 NADPH + 2 H+ <=> 2-Amino-5-oxocyclohex-1-enecarbonyl-CoA + H2O + 2 NADP+ (R03999, EC 1.14.13.40). Catalysed by anthraniloyl-CoA monooxygenase: FO059_01115.
- Benzoyl phosphate => Benzoate. Benzoyl phosphate + H2O <=> Benzoate + Orthophosphate (R01421, EC 3.6.1.7). Catalysed by acylphosphatase: FO059_10710.
- 4-Hydroxyphenylglyoxylate => 4-Hydroxybenzaldehyde. 4-Hydroxyphenylglyoxylate <=> 4-Hydroxybenzaldehyde + CO2 (R02672, EC 4.1.1.7). Catalysed by benzoylformate decarboxylase: FO059_08520.
- Links Ferulate and Feruloyl-CoA. Ferulate + CoA + ATP <=> Feruloyl-CoA + Products of ATP breakdown (R05744, EC 6.2.1.34). Catalysed by trans-feruloyl-CoA synthase: FO059_00820.
- alpha-Oxo-benzeneacetic acid => Benzaldehyde. alpha-Oxo-benzeneacetic acid <=> Benzaldehyde + CO2 (R01764, EC 4.1.1.7). Catalysed by benzoylformate decarboxylase: FO059_08520.
- Crotonoyl-CoA => (S)-3-Hydroxybutanoyl-CoA. (S)-3-Hydroxybutanoyl-CoA <=> Crotonoyl-CoA + H2O (R03026, EC 4.2.1.17). Catalysed by enoyl-CoA hydratase: FO059_05635, FO059_10155, FO059_11090.
- Thiobenzamide => Thiobenzamide S-oxide. Thiobenzamide + Oxygen + NADPH + H+ <=> Thiobenzamide S-oxide + NADP+ + H2O (R07836, EC 1.14.13.-). Catalysed by monooxygenase: FO059_00280.
- Thiobenzamide S-oxide => Thiobenzamide S,S-dioxide. Thiobenzamide S-oxide + NADPH + H+ + Oxygen <=> Thiobenzamide S,S-dioxide + NADP+ + H2O (R07837, EC 1.14.13.-). Catalysed by monooxygenase: FO059_00280.
- Benzamide => Benzoate. Benzamide + H2O <=> Benzoate + Ammonia (R05590, EC 3.5.1.4). Catalysed by amidase: FO059_02920, FO059_05960, FO059_09535, FO059_12660.
